Organism: Pseudomonas protegens Pf-5. Proteins placed by automatic annotation (unreviewed entries).

Member: enoyl-[acyl-carrier-protein] reductase (NADH) (EC 1.3.1.9). Genes: fabI (PFL_3306, Q4KBH2)
  a 2,3-saturated acyl-[ACP] + NAD(+) = a (2E)-enoyl-[ACP] + NADH + H(+) [RHEA:10240]
Member: 3-oxoacyl-[acyl-carrier-protein] reductase (EC 1.1.1.100). Genes: fabG (PFL_1796, Q4KFR7)
  a (3R)-hydroxyacyl-[ACP] + NADP(+) = a 3-oxoacyl-[ACP] + NADPH + H(+) [RHEA:17397]
Member: beta-ketoacyl-[acyl-carrier-protein] synthase I (EC 2.3.1.41). Genes: fabB (PFL_1736, Q4KFX1)
  a fatty acyl-[ACP] + malonyl-[ACP] + H(+) = a 3-oxoacyl-[ACP] + holo-[ACP] + CO2 [RHEA:22836]
  (3Z)-decenoyl-[ACP] + malonyl-[ACP] + H(+) = 3-oxo-(5Z)-dodecenoyl-[ACP] + holo-[ACP] + CO2 [RHEA:54940]
Member: beta-ketoacyl-[acyl-carrier-protein] synthase I (EC 2.3.1.41); beta-ketoacyl-[acyl-carrier-protein] synthase II (EC 2.3.1.179). Genes: fabF_2 (PFL_3434, Q4KB45), fabF_1 (PFL_1798, Q4KFR5)
  a fatty acyl-[ACP] + malonyl-[ACP] + H(+) = a 3-oxoacyl-[ACP] + holo-[ACP] + CO2 [RHEA:22836]
  (9Z)-hexadecenoyl-[ACP] + malonyl-[ACP] + H(+) = 3-oxo-(11Z)-octadecenoyl-[ACP] + holo-[ACP] + CO2 [RHEA:55040]
Other members. Genes: PFL_4550 (Q4K7Z9), rzxF (PFL_2994, Q4KCD3), rzxE (PFL_2993, Q4KCD4), rzxD (PFL_2991, Q4KCD6), rzxC (PFL_2990, Q4KCD7), rzxB (PFL_2989, Q4KCD8), pltB (PFL_2788, Q4KCY9), acpP (PFL_1797, Q4KFR6), accB (PFL_0672, Q4KIW9), acpP (PFL_0477, Q4KJG2), PFL_0464 (Q4KJH5), PFL_0461 (Q4KJH8)

Pathway: fatty acid biosynthesis (lipid metabolism) in Pseudomonas protegens Pf-5.
